Alpha-ribazole biosynthesis in Roseospirillum parvum

Class: Nucleoside biosynthesis. Proteins placed by automatic annotation (unreviewed entries).

Sub-pathway: alpha-ribazole from 5,6-dimethylbenzimidazole
Step 1 of 2: nicotinate-nucleotide--dimethylbenzimidazole phosphoribosyltransferase (EC 2.4.2.21). Genes: cobT (SAMN05421742_10810, A0A1G8DHA8)
  5,6-dimethylbenzimidazole + nicotinate beta-D-ribonucleotide = alpha-ribazole 5'-phosphate + nicotinate + H(+) [RHEA:11196]
